Carbohydrates and related molecules in Rhodococcus fascians A44A A44a
Subsystem of EMBL GEMs Rhodococcus fascians A44A A44a, a genome-scale metabolic model of Rhodococcus fascians A44A A44a. It holds 10 reactions and 6 genes.
The model file names no subsystems; reactions are grouped by the subsystem or pathway that their identifiers have in BiGG, VMH, KEGG or MetaCyc, so a group may be only a fragment of its pathway.

1. Aldehyde dehydrogenase  propanal  NAD (ALDD3)
   H2O + NAD+ + Propanal => 2 H+ + NADH + Propionate (n-C3:0)  (cytosol)
   Genes: WP_037183249.1

2. Aldehyde dehydrogenase  aminoacetaldehyde  NAD (ALDD31_1)
   H2O + NAD+ + Aminoacetaldehyde => Glycine + H+ + NADH  (cytosol)
   Genes: WP_037183249.1

3. Aldehyde dehydrogenase  hexanal  NAD (ALDD6), EC 1.2.1.3, 1.2.1.36, 1.2.1.48
   H2O + NAD+ + Hexanal => 2 H+ + Hexanoate (n-C6:0) + NADH  (cytosol)
   Genes: WP_037183249.1

4. Arabinose reductase (ARABRr), EC 1.1.1.2, 1.1.1.21
   L-Arabinose + H+ + NADPH <=> NADP+ + L Arabinitol  (cytosol)
   Genes: WP_037182478.1 or WP_037185020.1

5. FORAMD, EC 3.5.1.49
   H2O + Formamide => Formate + Ammonium  (cytosol)
   Genes: WP_019663297.1

6. Glucarate dehydratase (GLCRD_1), EC 4.2.1.40
   D-Glucarate => H2O + 5 Dehydro 4 deoxy D glucarate  (cytosol)
   Genes: WP_033190314.1

7. 5 dehydro 4 deoxyglucarate aldolase (GLCRAL_1), EC 4.1.2.20
   5 Dehydro 4 deoxy D glucarate => Pyruvate + 2 Hydroxy 3 oxopropanoate  (cytosol)

8. 2 hydroxy 3 oxopropionate reductase  NAD (HOXPRx), EC 1.1.1, 1.1.1.60
   (R)-Glycerate + NAD+ <=> H+ + NADH + 2 Hydroxy 3 oxopropanoate  (cytosol)

9. Inositol catabolic reactions  lumped (INSCR)
   ATP + 2-Inosose => ADP + Dihydroxyacetone phosphate + 2 H+ + Malonate semialdehyde  (cytosol)

10. Tartrate decarboxylase (TARTDC), EC 4.1.1.73
   H+ + L-tartrate => CO2 + (R)-Glycerate  (cytosol)
   Genes: WP_037183735.1